IMP biosynthesis via salvage pathway in Taishania pollutisoli

Class: Purine metabolism. Proteins placed by automatic annotation (unreviewed entries).

Sub-pathway: IMP from hypoxanthine
Step 1 of 1: hypoxanthine phosphoribosyltransferase (EC 2.4.2.8). Genes: hpt (H9Y05_04730, A0A8J6P840)
  GMP + diphosphate = guanine + 5-phospho-alpha-D-ribose 1-diphosphate [RHEA:25424]
  IMP + diphosphate = hypoxanthine + 5-phospho-alpha-D-ribose 1-diphosphate [RHEA:17973]
